Coagulation factor XIII B chain (Sushi, von Willebrand factor type A, EGF and pentraxin domain-containing protein 1, Svep1, UniProt P0C6B8)

Organism: Rattus norvegicus

Function
May play a role in the cell attachment process.